Pyridoxal 5'-phosphate biosynthesis in Winkia neuii BV029A5

Class: Cofactor biosynthesis. Proteins placed by automatic annotation (unreviewed entries).

Member: pyridoxal 5'-phosphate synthase (glutamine hydrolyzing) (EC 4.3.3.6). Genes: pdxS (HMPREF9240_01323, K0ZEB2)
  aldehydo-D-ribose 5-phosphate + D-glyceraldehyde 3-phosphate + L-glutamine = pyridoxal 5'-phosphate + L-glutamate + phosphate + 3 H2O + H(+) [RHEA:31507]
